Organism: Triticum aestivum
Source: MapMan bin assignment (PLAZA 5.0)

Genes assigned to this bin (3):
- LOC123149655 (protein SLOW WALKER 1)
- LOC123160359 (protein SLOW WALKER 1)
- LOC123170430 (protein SLOW WALKER 1)

MapMan bin: Protein biosynthesis > ribosome biogenesis > small ribosomal subunit (SSU) > SSU processome > pre-40S ribosomal subunit nuclear assembly > UtpA module > assembly factor (SWA1)
Identifier: 17.1.3.2.1.2.3
Parent bin: Protein biosynthesis > ribosome biogenesis > small ribosomal subunit (SSU) > SSU processome > pre-40S ribosomal subunit nuclear assembly > UtpA module
